Base excision repair - Paucimonas lemoignei
KEGG pathway plg03410
Organism: Paucimonas lemoignei (Prokaryotes > Bacteria > Betaproteobacteria > Paucimonas)
Derived from the reference map by orthology, which does not show that the pathway is active here.
Class: Genetic Information Processing > Replication and repair

Base excision repair (BER) is the predominant DNA damage repair pathway for the processing of small base lesions, derived from oxidation and alkylation damages. BER is normally defined as DNA repair initiated by lesion-specific DNA glycosylases and completed by either of the two sub-pathways: short-patch BER where only one nucleotide is replaced and long-patch BER where 2-13 nucleotides are replaced. Each sub-pathway of BER relies on the formation of protein complexes that assemble at the site of the DNA lesion and facilitate repair in a coordinated fashion. This process of complex formation appears to provide an increase in specificity and efficiency to the BER pathway, thereby facilitating the maintenance of genome integrity by preventing the accumulation of highly toxic repair intermediates.

Genes
  nth (NCTC10937_04212): endonuclease III/Nth [K10773; EC 3.2.2.-, 4.2.99.18]
  ung (NCTC10937_01316): uracil-DNA glycosylase Ung [K03648; EC 3.2.2.27]
  mutY (NCTC10937_00417): A/G-specific adenine glycosylase [K03575; EC 3.2.2.31]
  NCTC10937_04791: 3-methyladenine DNA glycosylase [K03652; EC 3.2.2.21]
  mutM (NCTC10937_00383): formamidopyrimidine-DNA glycosylase [K10563; EC 3.2.2.23, 4.2.99.18]
  tag_1 (NCTC10937_00009): DNA-3-methyladenine glycosylase I [K01246; EC 3.2.2.20]
  crc (NCTC10937_00189): Crc [K01142; EC 3.1.11.2]
  xthA_2 (NCTC10937_02486): exonuclease III [K01142; EC 3.1.11.2]
  xthA_1 (NCTC10937_02295): exodeoxyribonuclease III [K01142; EC 3.1.11.2]
  polI (NCTC10937_00091): DNA polymerase I [K02335; EC 2.7.7.7]
  recJ (NCTC10937_01414): RecJ exonuclease [K07462; EC 3.1.-.-]
  ligA (NCTC10937_03748): NAD-dependent DNA ligase LigA [K01972; EC 6.5.1.2]
  ligB (NCTC10937_00438): NAD-dependent DNA ligase LigB [K01972; EC 6.5.1.2]
